L-tyrosine biosynthesis in Nocardioides zhouii

Class: Amino-acid biosynthesis. Proteins placed by automatic annotation (unreviewed entries).

Sub-pathway: (4-hydroxyphenyl)pyruvate from prephenate (NAD(+) route)
Step 1 of 1: prephenate dehydrogenase (EC 1.3.1.12). Genes: EUA94_16335 (A0A4Q2SS46)
  prephenate + NAD(+) = 3-(4-hydroxyphenyl)pyruvate + CO2 + NADH [RHEA:13869]
